A KEGG organism pathway
Organism: Staphylococcus auricularis (Prokaryotes > Bacteria > Bacilli > Staphylococcus)
Projected from a reference pathway through KEGG orthologs, so not all of it need apply to this organism.

## Reactions
- di-trans,poly-cis-Undecaprenyl diphosphate => di-trans,poly-cis-Undecaprenyl phosphate. di-trans,poly-cis-Undecaprenyl diphosphate + H2O <=> di-trans,poly-cis-Undecaprenyl phosphate + Orthophosphate (R05627, EC 3.6.1.27). Catalysed by undecaprenyl-diphosphatase: I6G39_09335.
- UDP-N-acetyl-D-glucosamine + di-trans,poly-cis-Undecaprenyl phosphate => beta-GlcNAc-P-undecaprenol. UDP-N-acetyl-D-glucosamine + di-trans,poly-cis-Undecaprenyl phosphate <=> UDP + beta-GlcNAc-P-undecaprenol (R12808). Catalysed by lipoteichoic acid polyisoprenyl-phosphate beta-N-acetylglucosaminyltransferase: I6G39_09240.
- beta-GlcNAc-P-undecaprenol + Polyglycerolphosphate lipoteichoic acid => (DAG)1 (Glc)2 (GlcNAc)1 (Gro)2 (*)1 (P)2. n beta-GlcNAc-P-undecaprenol + Polyglycerolphosphate lipoteichoic acid <=> n di-trans,poly-cis-Undecaprenyl phosphate + G13185 (R12811). Catalysed by lipoteichoic acid glycosylation protein: I6G39_07190, I6G39_07195.
- D-Alanine + (DAG)1 (Glc)2 (GlcNAc)1 (Gro)2 (*)1 (P)2 => (Ala)1 (DAG)1 (Glc)2 (GlcNAc)1 (Gro)2 (*)1 (P)2. ATP + D-Alanine + G13185 <=> AMP + Diphosphate + G13186 (R12812, EC 6.1.1.13). Catalysed by D-alanine--poly(phosphoribitol) ligase subunit 1: dltA (I6G39_08580); membrane protein involved in D-alanine export: dltB (I6G39_08575); D-alanine transfer protein: dltD (I6G39_08565); D-alanine--poly(phosphoribitol) ligase subunit 2: dltC (I6G39_08570).
- D-Alanine + (DAG)1 (Gal)2 (Glc)1 (Gro)2 (*)1 (P)2 => (Ala)1 (DAG)1 (Gal)2 (Glc)1 (Gro)2 (*)1 (P)2. ATP + D-Alanine + G13192 <=> AMP + Diphosphate + G13193 (R12904, EC 6.1.1.13). Catalysed by D-alanine--poly(phosphoribitol) ligase subunit 1: dltA; membrane protein involved in D-alanine export: dltB; D-alanine transfer protein: dltD; D-alanine--poly(phosphoribitol) ligase subunit 2: dltC.
- UDP-N-acetyl-D-glucosamine + di-trans,poly-cis-Undecaprenyl phosphate => N-Acetyl-alpha-D-glucosaminyl-diphospho-ditrans,octacis-undecaprenol. UDP-N-acetyl-D-glucosamine + di-trans,poly-cis-Undecaprenyl phosphate <=> N-Acetyl-alpha-D-glucosaminyl-diphospho-ditrans,octacis-undecaprenol + UMP (R12859, EC 2.7.8.33). Catalysed by UDP-GlcNAc:undecaprenyl-phosphate/decaprenyl-phosphate GlcNAc-1-phosphate transferase: I6G39_09050.
- N-Acetyl-alpha-D-glucosaminyl-diphospho-ditrans,octacis-undecaprenol + UDP-N-acetyl-D-mannosamine => N-Acetyl-beta-D-mannosaminyl-(1->4)-N-acetyl-alpha-D-glucosaminyl-diphospho-ditrans,octacis-undecaprenol. UDP-N-acetyl-D-mannosamine + N-Acetyl-alpha-D-glucosaminyl-diphospho-ditrans,octacis-undecaprenol <=> N-Acetyl-beta-D-mannosaminyl-(1->4)-N-acetyl-alpha-D-glucosaminyl-diphospho-ditrans,octacis-undecaprenol + UDP (R06129, EC 2.4.1.187). Catalysed by N-acetylglucosaminyldiphosphoundecaprenol N-acetyl-beta-D-mannosaminyltransferase: I6G39_09570.
- N-Acetyl-beta-D-mannosaminyl-(1->4)-N-acetyl-alpha-D-glucosaminyl-diphospho-ditrans,octacis-undecaprenol + CDP-glycerol => 4-O-[(2R)-1-Glycerophospho]-N-acetyl-beta-D-mannosaminyl-(1->4)-N-acetyl-alpha-D-glucosaminyl-diphospho-ditrans,octacis-undecaprenol. CDP-glycerol + N-Acetyl-beta-D-mannosaminyl-(1->4)-N-acetyl-alpha-D-glucosaminyl-diphospho-ditrans,octacis-undecaprenol <=> CMP + 4-O-[(2R)-1-Glycerophospho]-N-acetyl-beta-D-mannosaminyl-(1->4)-N-acetyl-alpha-D-glucosaminyl-diphospho-ditrans,octacis-undecaprenol (R12860, EC 2.7.8.44). Catalysed by teichoic acid glycerol-phosphate primase: I6G39_09520.
- CDP-glycerol + 4-O-[(2R)-1-Glycerophospho]-N-acetyl-beta-D-mannosaminyl-(1->4)-N-acetyl-alpha-D-glucosaminyl-diphospho-ditrans,octacis-undecaprenol => PolyGroP-WTA. n CDP-glycerol + 4-O-[(2R)-1-Glycerophospho]-N-acetyl-beta-D-mannosaminyl-(1->4)-N-acetyl-alpha-D-glucosaminyl-diphospho-ditrans,octacis-undecaprenol <=> n CMP + PolyGroP-WTA (R12861, EC 2.7.8.12). Catalysed by CDP-glycerol glycerophosphotransferase: I6G39_09795.
- D-Alanine + alpha-Glycosylated WTA => (Ala)1 (Glc)1 (GlcNAc)1 (Gro)2 (ManNAc)1 (*)1 (P)2 (PP-Und)1. ATP + D-Alanine + alpha-Glycosylated WTA <=> AMP + Diphosphate + G13180 (R12863, EC 6.1.1.13). Catalysed by D-alanine--poly(phosphoribitol) ligase subunit 1: dltA; membrane protein involved in D-alanine export: dltB; D-alanine transfer protein: dltD; D-alanine--poly(phosphoribitol) ligase subunit 2: dltC.
- D-Alanine + beta-Glycosylated WTA => (Ala)1 (Glc)1 (GlcNAc)1 (Gro)1 (ManNAc)1 (Rib-ol)2 (*)1 (P)3 (PP-Und)1. ATP + D-Alanine + beta-Glycosylated WTA <=> AMP + Diphosphate + G13171 (R12867, EC 6.1.1.13). Catalysed by D-alanine--poly(phosphoribitol) ligase subunit 1: dltA; membrane protein involved in D-alanine export: dltB; D-alanine transfer protein: dltD; D-alanine--poly(phosphoribitol) ligase subunit 2: dltC.
- D-Alanine + alpha-O-GlcNAcylated WTA => (Ala)1 (GlcNAc)2 (Gro)2 (ManNAc)1 (Rib-ol)1 (*)1 (P)3 (PP-Und)1. ATP + D-Alanine + alpha-O-GlcNAcylated WTA <=> AMP + Diphosphate + G13175 (R12871, EC 6.1.1.13). Catalysed by D-alanine--poly(phosphoribitol) ligase subunit 1: dltA; membrane protein involved in D-alanine export: dltB; D-alanine transfer protein: dltD; D-alanine--poly(phosphoribitol) ligase subunit 2: dltC.
- D-Alanine + beta-O-GlcNAcylated WTA => (Ala)1 (GlcNAc)2 (Gro)2 (ManNAc)1 (Rib-ol)1 (*)1 (P)3 (PP-Und)1. ATP + D-Alanine + beta-O-GlcNAcylated WTA <=> AMP + Diphosphate + G13177 (R12873, EC 6.1.1.13). Catalysed by D-alanine--poly(phosphoribitol) ligase subunit 1: dltA; membrane protein involved in D-alanine export: dltB; D-alanine transfer protein: dltD; D-alanine--poly(phosphoribitol) ligase subunit 2: dltC.
- D-Alanine + (GlcNAc)2 (Gro)2 (ManNAc)1 (Rib-ol)1 (*)1 (P)3 (PP-Und)1 => (Ala)1 (GlcNAc)2 (Gro)2 (ManNAc)1 (Rib-ol)1 (*)1 (P)3 (PP-Und)1. ATP + D-Alanine + G13178 <=> AMP + Diphosphate + G13179 (R12875, EC 6.1.1.13). Catalysed by D-alanine--poly(phosphoribitol) ligase subunit 1: dltA; membrane protein involved in D-alanine export: dltB; D-alanine transfer protein: dltD; D-alanine--poly(phosphoribitol) ligase subunit 2: dltC.
- UDP-D-glucose + 1,2-Diacyl-sn-glycerol => beta-Glc-DAG. UDP-D-glucose + 1,2-Diacyl-sn-glycerol <=> UDP + beta-Glc-DAG (R12898, EC 2.4.1.315). Catalysed by processive 1,2-diacylglycerol beta-glucosyltransferase: I6G39_08190.
- UDP-D-glucose + beta-Glc-DAG => Glc2-DAG. UDP-D-glucose + beta-Glc-DAG <=> UDP + Glc2-DAG (R12899, EC 2.4.1.315). Catalysed by processive 1,2-diacylglycerol beta-glucosyltransferase: I6G39_08190.
- Phosphatidylglycerol + Glc2-DAG => GroP-Glc2DAG. Phosphatidylglycerol + Glc2-DAG <=> 1,2-Diacyl-sn-glycerol + GroP-Glc2DAG (R12900, EC 2.7.8.20). Catalysed by lipoteichoic acid synthase: ltaS (I6G39_09185).
- Phosphatidylglycerol + GroP-Glc2DAG => Polyglycerolphosphate lipoteichoic acid. n Phosphatidylglycerol + GroP-Glc2DAG <=> n 1,2-Diacyl-sn-glycerol + Polyglycerolphosphate lipoteichoic acid (R12901). Catalysed by lipoteichoic acid synthase: ltaS.
- Phosphatidylglycerol + GroP-Gal-Glc-DAG => Polyglycerolphosphate lipoteichoic acid. n Phosphatidylglycerol + GroP-Gal-Glc-DAG <=> n 1,2-Diacyl-sn-glycerol + Polyglycerolphosphate lipoteichoic acid (R12813). Catalysed by lipoteichoic acid synthase: ltaS.

## Other genes on the map
- I6G39_02625: LCP family protein [K01005; EC 2.7.8.-]
- I6G39_06630: LCP family protein [K01005; EC 2.7.8.-]
- I6G39_08035: LCP family protein [K01005; EC 2.7.8.-]

Name of this pathway: Teichoic acid biosynthesis - Staphylococcus auricularis
KEGG pathway saul00552
Class: Metabolism > Glycan biosynthesis and metabolism

Teichoic acids (TAs) are a class of cell surface glycopolymers found in the cell wall of Gram-positive bacteria. They are anionic polymers consisting of glycerol phosphate (GroP) or ribitol phosphate (RboP) repeat units linked by phosphodiester bonds. There are two types of teichoic acids: wall teichoic acid (WTA), which is attached to peptidoglycan by a disaccharide linkage unit, and lipoteichoic acid (LTA), which is attached to the plasma membrane by the Glc-DAG anchor. The repat units of both WTA and LTA may further be modified by glycosyl residues and/or D-alanine esters, generating structural variations.
